1,4-dihydroxy-2-naphthoate biosynthesis in Corynebacterium qintianiae

Class: Quinol/quinone metabolism. Proteins placed by automatic annotation (unreviewed entries).

Sub-pathway: 1,4-dihydroxy-2-naphthoate from chorismate
Step 2 of 7: 2-succinyl-5-enolpyruvyl-6-hydroxy-3-cyclohexene-1-carboxylic-acid synthase (EC 2.2.1.9). Genes: menD (G7Y29_01380, A0A7T0KMQ0)
  isochorismate + 2-oxoglutarate + H(+) = 5-enolpyruvoyl-6-hydroxy-2-succinyl-cyclohex-3-ene-1-carboxylate + CO2 [RHEA:25593]
Step 4 of 7: o-succinylbenzoate synthase (EC 4.2.1.113). Genes: menC (G7Y29_01365, A0A7T0KP86)
  (1R,6R)-6-hydroxy-2-succinyl-cyclohexa-2,4-diene-1-carboxylate = 2-succinylbenzoate + H2O [RHEA:10196]
Step 6 of 7: 1,4-dihydroxy-2-naphthoyl-CoA synthase (EC 4.1.3.36). Genes: menB (G7Y29_01360, A0A7T0PG51)
  2-succinylbenzoyl-CoA + H(+) = 1,4-dihydroxy-2-naphthoyl-CoA + H2O [RHEA:26562]
